# Teichoic acid biosynthesis - Streptomyces lavendulae subsp. lavendulae
KEGG pathway slx00552
Organism: Streptomyces lavendulae subsp. lavendulae (Prokaryotes > Bacteria > Actinomycetota > Streptomyces)
Derived from the reference map by orthology, which does not show that the pathway is active here.
Class: Metabolism > Glycan biosynthesis and metabolism

[Reactions]
  di-trans,poly-cis-Undecaprenyl diphosphate => di-trans,poly-cis-Undecaprenyl phosphate. di-trans,poly-cis-Undecaprenyl diphosphate + H2O <=> di-trans,poly-cis-Undecaprenyl phosphate + Orthophosphate (R05627, EC 3.6.1.27). Catalysed by undecaprenyl-diphosphatase: uppP1 (SLAV_31020), uppP2 (SLAV_34615); undecaprenyl-diphosphatase: bcrC2 (SLAV_17990).
  UDP-N-acetyl-D-glucosamine + di-trans,poly-cis-Undecaprenyl phosphate => N-Acetyl-alpha-D-glucosaminyl-diphospho-ditrans,octacis-undecaprenol. UDP-N-acetyl-D-glucosamine + di-trans,poly-cis-Undecaprenyl phosphate <=> N-Acetyl-alpha-D-glucosaminyl-diphospho-ditrans,octacis-undecaprenol + UMP (R12859, EC 2.7.8.33). Catalysed by UDP-GlcNAc:undecaprenyl-phosphate/decaprenyl-phosphate GlcNAc-1-phosphate transferase: wecA (SLAV_12940).
  CDP-glycerol + 4-O-[(2R)-1-Glycerophospho]-N-acetyl-beta-D-mannosaminyl-(1->4)-N-acetyl-alpha-D-glucosaminyl-diphospho-ditrans,octacis-undecaprenol => PolyGroP-WTA. n CDP-glycerol + 4-O-[(2R)-1-Glycerophospho]-N-acetyl-beta-D-mannosaminyl-(1->4)-N-acetyl-alpha-D-glucosaminyl-diphospho-ditrans,octacis-undecaprenol <=> n CMP + PolyGroP-WTA (R12861, EC 2.7.8.12). Catalysed by CDP-glycerol glycerophosphotransferase: tagF2 (SLAV_24610), tagF3 (SLAV_33120).
